Organism: Pseudolactococcus hodotermopsidis. Proteins placed by automatic annotation (unreviewed entries).

Sub-pathway: dimethylallyl diphosphate from (2E)-4-hydroxy-3-methylbutenyl diphosphate
Step 1 of 1: 4-hydroxy-3-methylbut-2-enyl diphosphate reductase (EC 1.17.7.4). Genes: ispH (Hs30E_11650, A0A6A0BDP9)
  dimethylallyl diphosphate + 2 oxidized [2Fe-2S]-[ferredoxin] + H2O = (2E)-4-hydroxy-3-methylbut-2-enyl diphosphate + 2 reduced [2Fe-2S]-[ferredoxin] + 2 H(+) [RHEA:24825]
  isopentenyl diphosphate + 2 oxidized [2Fe-2S]-[ferredoxin] + H2O = (2E)-4-hydroxy-3-methylbut-2-enyl diphosphate + 2 reduced [2Fe-2S]-[ferredoxin] + 2 H(+) [RHEA:24488]

Pathway: dimethylallyl diphosphate biosynthesis (isoprenoid biosynthesis) in Pseudolactococcus hodotermopsidis.
